AGORA2 Variovorax paradoxus H108: Glycerophospholipid metabolism (part 1 of 2)
Organism: Variovorax paradoxus H108
182 reactions and 50 genes.

- 14-methyl-hexa-decanoyl-ACP + CoA ⇌ acyl carrier protein + fa12coa,Anteiso-C17:0 CoA Anteisoheptadecanoyl-CoA in the cytosol. 14-methyl-hexa-decanoyl-ACP[acyl-carrier-protein] transferase (EC 2.3.1.180), encoded by APR47_RS08845.
- 2-methylbutanoyl-CoA(4-) + acyl carrier protein ⇌ 2-methylbutanoyl-ACP,2-methylbutyryl-ACP + CoA in the cytosol. 2-methylbutanoyl-CoA[acyl-carrier-protein] transferase (EC 2.3.1.180), encoded by APR47_RS08845.
- 12-methyl-tetra-decanoyl-ACP + CoA ⇌ acyl carrier protein + fa4coa,Anteiso-C15:0 CoA Anteisopentadecanoyl-CoA in the cytosol. 12-methyl-tetra-decanoyl-ACP[acyl-carrier-protein] transferase (EC 2.3.1.180), encoded by APR47_RS08845.
- acyl carrier protein + isobutyryl-CoA(4-) ⇌ 2-methylpropionyl-ACP,isobutyryl-ACP + CoA in the cytosol. 2-methylpropionyl-CoA[acyl-carrier-protein] transferase (EC 2.3.1.180), encoded by APR47_RS08845.
- 14-methyl-pentadecanoyl-ACP + CoA ⇌ acyl carrier protein + fa6coa,Iso-C16:0 CoA Isohexadecanoyl-CoA in the cytosol. 14-methyl-pentadecanoyl-ACP[acyl-carrier-protein] transferase (EC 2.3.1.180), encoded by APR47_RS08845.
- 15-methyl-hexa-decanoyl-ACP + CoA ⇌ acyl carrier protein + fa11coa, Iso-C17:0 CoA Isoheptadecanoyl-CoA in the cytosol. 15-methyl-hexa-decanoyl-ACP[acyl-carrier-protein] transferase (EC 2.3.1.180), encoded by APR47_RS08845.
- 13-methyl-tetra-decanoyl-ACP + CoA ⇌ acyl carrier protein + fa3coa,Iso-C15:0 CoA Isopentadecanoyl-CoA in the cytosol. 13-methyl-tetra-decanoyl-ACP[acyl-carrier-protein] transferase (EC 2.3.1.180), encoded by APR47_RS08845.
- 12-methyl-tridecanoyl-ACP + CoA ⇌ acyl carrier protein + fa1coa,Iso-C14:0 CoA Isotetradecanoyl-CoA in the cytosol. 12-methyl-tridecanoyl-ACP[acyl-carrier-protein] transferase (EC 2.3.1.180), encoded by APR47_RS08845.
- acyl carrier protein + Isovaleryl-CoA ⇌ 3-methylbutanoyl-ACP,isovaleryl-ACP + CoA in the cytosol. 3-methylbutanoyl-CoA[acyl-carrier-protein] transferase (EC 2.3.1.180), encoded by APR47_RS08845.
- CoA + Palmitoyl-ACP (n-C16:0ACP) ⇌ acyl carrier protein + Palmitoyl-CoA (n-C16:0CoA) in the cytosol. hexadecanoyl-ACP[acyl-carrier-protein] transferase (EC 2.3.1.180), encoded by APR47_RS08845.
- CoA + Octadecanoyl-ACP (n-C18:0ACP) ⇌ acyl carrier protein + Stearoyl-CoA (n-C18:0CoA) in the cytosol. stearyl-ACP[acyl-carrier-protein] transferase (EC 2.3.1.180), encoded by APR47_RS08845.
- CoA + Myristoyl-ACP (n-C14:0ACP) ⇌ acyl carrier protein + Tetradecanoyl-CoA (n-C14:0CoA) in the cytosol. tetradecanoyl-ACP[acyl-carrier-protein] transferase (EC 2.3.1.180), encoded by APR47_RS08845.
- 1-tetradecanoyl-sn-glycerol 3-phosphate + Tetradecanoyl-CoA (n-C14:0CoA) → CoA + 1,2-ditetradecanoyl-sn-glycerol 3-phosphate in the cytosol. myristoyl-1-acylglycerol-3-phosphate O-acyltransferase (EC 2.3.1.51), encoded by APR47_RS28315 or APR47_RS05995 or APR47_RS18460.
- CTP + H+ + 1,2-ditetradecanoyl-sn-glycerol 3-phosphate → CDP-1,2-ditetradecanoylglycerol + Diphosphate in the cytosol. CDP-diacylglycerol synthetase (n-C14:0) (EC 2.7.7.41), encoded by APR47_RS28320 or APR47_RS20390 or APR47_RS18465.
- CDP-1,2-ditetradecanoylglycerol + Glycerol 3-phosphate → CMP + H+ + Phosphatidylglycerophosphate (ditetradecanoyl, n-C14:0) in the cytosol. Phosphatidylglycerol synthase (n-C14:0) (EC 2.7.8.5), encoded by APR47_RS18440 or APR47_RS05265.
- H2O + Phosphatidylglycerophosphate (ditetradecanoyl, n-C14:0) → Phosphatidylglycerol (ditetradecanoyl, n-C14:0) + phosphate in the cytosol. phosphatidylglycerol phosphate phosphatase (n-C14:0) (EC 3.1.3.27), encoded by APR47_RS30115 or APR47_RS22280.
- 2 Phosphatidylglycerol (ditetradecanoyl, n-C14:0) ⇌ cardiolipin (tetratetradecanoyl, n-C14:0) + Glycerol in the cytosol. myristoyl-cardiolipin synthase (EC 2.7.8.-), encoded by APR47_RS22430 or APR47_RS08165 or APR47_RS43885 or APR47_RS41850 or APR47_RS12145 or APR47_RS44180 or APR47_RS10905 or APR47_RS04395 or APR47_RS35430 or APR47_RS18375 or APR47_RS39185 or APR47_RS32885 or APR47_RS09240 or APR47_RS15840.
- 2 Phosphatidylglycerol (dihexadecanoyl, n-C16:0) ⇌ cardiolipin (tetrahexadecanoyl, n-C16:0) + Glycerol in the cytosol. palmitoyl-cardiolipin synthase (EC 2.7.8.-), encoded by APR47_RS22430 or APR47_RS08165 or APR47_RS44180 or APR47_RS43885 or APR47_RS41850 or APR47_RS12145 or APR47_RS04395 or APR47_RS35430 or APR47_RS10905 or APR47_RS39185 or APR47_RS32885 or APR47_RS09240 or APR47_RS15840 or APR47_RS18375.
- 2 Phosphatidylglycerol (dioctadecanoyl, n-C18:0) ⇌ cardiolipin (tetraoctadecanoyl, n-C18:0) + Glycerol in the cytosol. stearoyl-cardiolipin synthase (EC 2.7.8.-), encoded by APR47_RS18375 or APR47_RS39185 or APR47_RS32885 or APR47_RS15840 or APR47_RS09240 or APR47_RS10905 or APR47_RS35430 or APR47_RS04395 or APR47_RS12145 or APR47_RS41850 or APR47_RS43885 or APR47_RS44180 or APR47_RS08165 or APR47_RS22430.
- 2 Phosphatidylglycerol (12-methyl-tetradecanoyl, anteiso-C15) ⇌ cardiolipin (12-methyl-tetradecanoyl, anteiso-C15) + Glycerol in the cytosol. anteisopentadecanoyl-cardiolipin synthase (EC 2.7.8.-), encoded by APR47_RS18375 or APR47_RS39185 or APR47_RS09240 or APR47_RS32885 or APR47_RS15840 or APR47_RS10905 or APR47_RS04395 or APR47_RS35430 or APR47_RS43885 or APR47_RS41850 or APR47_RS12145 or APR47_RS44180 or APR47_RS08165 or APR47_RS22430.
- 2 Phosphatidylglycerol (14-methyl-hexadecanoyl, anteiso-C17) ⇌ cardiolipin (14-methyl-hexadecanoyl, anteiso-C17) + Glycerol in the cytosol. anteisoheptadecanoyl-cardiolipin synthase (EC 2.7.8.-), encoded by APR47_RS09240 or APR47_RS39185 or APR47_RS32885 or APR47_RS15840 or APR47_RS18375 or APR47_RS35430 or APR47_RS04395 or APR47_RS10905 or APR47_RS44180 or APR47_RS41850 or APR47_RS12145 or APR47_RS43885 or APR47_RS22430 or APR47_RS08165.
- 2 Phosphatidylglycerol (12-methyltridecanoyl, iso-C14) ⇌ cardiolipin (12-methyl-tridecanoyl, iso-C14) + Glycerol in the cytosol. isotetradecanoyl-cardiolipin synthase (EC 2.7.8.-), encoded by APR47_RS39185 or APR47_RS09240 or APR47_RS32885 or APR47_RS15840 or APR47_RS18375 or APR47_RS04395 or APR47_RS35430 or APR47_RS10905 or APR47_RS44180 or APR47_RS43885 or APR47_RS12145 or APR47_RS41850 or APR47_RS08165 or APR47_RS22430.
- 2 Phosphatidylglycerol (13-methyltetradecanoyl, iso-C15) ⇌ cardiolipin (13-methyl-tetradecanoyl, iso-C15) + Glycerol in the cytosol. isopentadecanoyl-cardiolipin synthase (EC 2.7.8.-), encoded by APR47_RS18375 or APR47_RS32885 or APR47_RS39185 or APR47_RS15840 or APR47_RS09240 or APR47_RS10905 or APR47_RS35430 or APR47_RS04395 or APR47_RS41850 or APR47_RS12145 or APR47_RS43885 or APR47_RS44180 or APR47_RS22430 or APR47_RS08165.
- 2 Phosphatidylglycerol (14-methylpentadecanoyl, iso-C16) ⇌ cardiolipin (14-methyl-pentadecanoyl, iso-C16) + Glycerol in the cytosol. isohexadecanoyl-cardiolipin synthase (EC 2.7.8.-), encoded by APR47_RS41850 or APR47_RS12145 or APR47_RS43885 or APR47_RS44180 or APR47_RS22430 or APR47_RS08165 or APR47_RS18375 or APR47_RS15840 or APR47_RS39185 or APR47_RS32885 or APR47_RS09240 or APR47_RS10905 or APR47_RS35430 or APR47_RS04395.
- 2 Phosphatidylglycerol (15-methyl-hexadecanoyl, iso-C17) ⇌ cardiolipin (15-methyl-hexadecanoyl, iso-C17) + Glycerol in the cytosol. isoheptadecanoyl-cardiolipin synthase (EC 2.7.8.-), encoded by APR47_RS44180 or APR47_RS43885 or APR47_RS41850 or APR47_RS12145 or APR47_RS08165 or APR47_RS22430 or APR47_RS39185 or APR47_RS32885 or APR47_RS15840 or APR47_RS09240 or APR47_RS18375 or APR47_RS04395 or APR47_RS35430 or APR47_RS10905.
- Glycerol + NAD+ → glycerone + H+ + NADH in the cytosol. Glycerol dehydrogenase (EC 1.1.1.6), encoded by APR47_RS13285.
- ATP + Glycerol → ADP + Glycerol 3-phosphate + H+ in the cytosol. Glycerol Kinase (EC 2.7.1.30), encoded by APR47_RS42010 or APR47_RS14340.
- Dodecanoyl-ACP (n-C12:0ACP) + Glycerol 3-phosphate → 1-acyl-sn-glycerol 3-phosphate(2-) + acyl carrier protein in the cytosol. glycerol-3-phosphate acyltransferase (C12:0) (EC 2.3.1.15), encoded by APR47_RS08855 and APR47_RS31430.
- 1-acyl-sn-glycerol 3-phosphate(2-) + Dodecanoyl-ACP (n-C12:0ACP) → acyl carrier protein + 1,2-didodecanoyl-sn-glycerol 3-phosphate in the cytosol. 1-tetradecanoyl-sn-glycerol 3-phosphate O-acyltransferase (n-C12:0) (EC 2.3.1.51), encoded by APR47_RS28315 or APR47_RS18460 or APR47_RS05995.
- CTP + H+ + 1,2-didodecanoyl-sn-glycerol 3-phosphate → CDP-1,2-didodecanoylglycerol + Diphosphate in the cytosol. CDP-diacylglycerol synthetase (n-C12:0) (EC 2.7.7.41), encoded by APR47_RS18465 or APR47_RS20390 or APR47_RS28320.
- CDP-1,2-didodecanoylglycerol + Glycerol 3-phosphate → CMP + H+ + Phosphatidylglycerophosphate (didodecanoyl, n-C12:0) in the cytosol. Phosphatidylglycerol synthase (n-C12:0) (EC 2.7.8.5), encoded by APR47_RS05265 or APR47_RS18440.
- H2O + Phosphatidylglycerophosphate (didodecanoyl, n-C12:0) → Phosphatidylglycerol (didodecanoyl, n-C12:0) + phosphate in the cytosol. phosphatidylglycerol phosphate phosphatase (n-C14:0) (EC 3.1.3.27), encoded by APR47_RS30115 or APR47_RS22280.
- CDP-1,2-didodecanoylglycerol + L-serine → CMP + H+ + phosphatidylserine (didodecanoyl, n-C12:0) in the cytosol. Phosphatidylserine syntase (n-C12:0) (EC 2.7.8.8), encoded by APR47_RS21410 or APR47_RS09390.
- H+ + phosphatidylserine (didodecanoyl, n-C12:0) → CO2 + phosphatidylethanolamine (didodecanoyl, n-C12:0) in the cytosol. Phosphatidylserine decarboxylase (n-C12:0) (EC 4.1.1.65), encoded by APR47_RS27995.
- 1-acyl-sn-glycerol 3-phosphate(2-) + H2O → laurate + Glycerol 3-phosphate + H+ in the cytosol. Lysophospholipase L1 (2-acylglycerophosphotidate, n-C12:0) (EC 3.1.1.5), encoded by APR47_RS24425 or APR47_RS40455.
- Glycerol 3-phosphate + Myristoyl-ACP (n-C14:0ACP) → 1-tetradecanoyl-sn-glycerol 3-phosphate + acyl carrier protein in the cytosol. glycerol-3-phosphate acyltransferase (C14:0) (EC 2.3.1.15), encoded by APR47_RS31430 and APR47_RS08855.
- 1-tetradecanoyl-sn-glycerol 3-phosphate + Myristoyl-ACP (n-C14:0ACP) → acyl carrier protein + 1,2-ditetradecanoyl-sn-glycerol 3-phosphate in the cytosol. 1-tetradecanoyl-sn-glycerol 3-phosphate O-acyltransferase (n-C14:0) (EC 2.3.1.51), encoded by APR47_RS28315 or APR47_RS18460 or APR47_RS05995.
- 1-tetradecanoyl-sn-glycerol 3-phosphate + H2O → Glycerol 3-phosphate + H+ + tetradecanoate (n-C14:0) in the cytosol. Lysophospholipase L1 (2-acylglycerophosphotidate, n-C14:0) (EC 3.1.1.5), encoded by APR47_RS24425 or APR47_RS40455.
- Glycerol 3-phosphate + cis-tetradec-7-enoyl-[acyl-carrier protein] (n-C14:1) → 1-tetradec-7-enoyl-sn-glycerol 3-phosphate + acyl carrier protein in the cytosol. glycerol-3-phosphate acyltransferase (C14:1) (EC 2.3.1.15), encoded by APR47_RS08855 and APR47_RS31430.
- 1-tetradec-7-enoyl-sn-glycerol 3-phosphate + cis-tetradec-7-enoyl-[acyl-carrier protein] (n-C14:1) → acyl carrier protein + 1,2-ditetradec-7-enoyl-sn-glycerol 3-phosphate in the cytosol. 1-tetradec-7-enoyl-sn-glycerol 3-phosphate O-acyltransferase (n-C14:1) (EC 2.3.1.51), encoded by APR47_RS05995 or APR47_RS18460 or APR47_RS28315.
- CTP + H+ + 1,2-ditetradec-7-enoyl-sn-glycerol 3-phosphate → CDP-1,2-ditetradec-7-enoylglycerol + Diphosphate in the cytosol. CDP-diacylglycerol synthetase (n-C14:1) (EC 2.7.7.41), encoded by APR47_RS20390 or APR47_RS28320 or APR47_RS18465.
- CDP-1,2-ditetradec-7-enoylglycerol + Glycerol 3-phosphate → CMP + H+ + Phosphatidylglycerophosphate (ditetradec-7-enoyl, n-C14:1) in the cytosol. Phosphatidylglycerol synthase (n-C14:1) (EC 2.7.8.5), encoded by APR47_RS05265 or APR47_RS18440.
- H2O + Phosphatidylglycerophosphate (ditetradec-7-enoyl, n-C14:1) → Phosphatidylglycerol (ditetradec-7-enoyl, n-C14:1) + phosphate in the cytosol. phosphatidylglycerol phosphate phosphatase (n-C14:1) (EC 3.1.3.27), encoded by APR47_RS30115 or APR47_RS22280.
- CDP-1,2-ditetradec-7-enoylglycerol + L-serine → CMP + H+ + phosphatidylserine (ditetradec-7-enoyl, n-C14:1) in the cytosol. Phosphatidylserine syntase (n-C14:1) (EC 2.7.8.8), encoded by APR47_RS21410 or APR47_RS09390.
- H+ + phosphatidylserine (ditetradec-7-enoyl, n-C14:1) → CO2 + phosphatidylethanolamine (ditetradec-7-enoyl, n-C14:1) in the cytosol. Phosphatidylserine decarboxylase (n-C14:1) (EC 4.1.1.65), encoded by APR47_RS27995.
- 1-tetradec-7-enoyl-sn-glycerol 3-phosphate + H2O → Glycerol 3-phosphate + H+ + tetradecenoate (n-C14:1) in the cytosol. Lysophospholipase L1 (2-acylglycerophosphotidate, n-C14:1) (EC 3.1.1.5), encoded by APR47_RS24425 or APR47_RS40455.
- Glycerol 3-phosphate + Palmitoyl-ACP (n-C16:0ACP) → 1-hexadecanoyl-sn-glycerol 3-phosphate + acyl carrier protein in the cytosol. glycerol-3-phosphate acyltransferase (C16:0) (EC 2.3.1.15), encoded by APR47_RS08855 and APR47_RS31430.
- 1-hexadecanoyl-sn-glycerol 3-phosphate + Palmitoyl-CoA (n-C16:0CoA) → CoA + 1,2-dihexadecanoyl-sn-glycerol 3-phosphate in the cytosol. palmitoyl-1-acylglycerol-3-phosphate O-acyltransferase (EC 2.3.1.51), encoded by APR47_RS18460 or APR47_RS05995 or APR47_RS28315.
- CTP + H+ + 1,2-dihexadecanoyl-sn-glycerol 3-phosphate → CDP-1,2-dihexadecanoylglycerol + Diphosphate in the cytosol. CDP-diacylglycerol synthetase (n-C16:0) (EC 2.7.7.41), encoded by APR47_RS18465 or APR47_RS20390 or APR47_RS28320.
- CDP-1,2-dihexadecanoylglycerol + Glycerol 3-phosphate → CMP + H+ + Phosphatidylglycerophosphate (dihexadecanoyl, n-C16:0) in the cytosol. Phosphatidylglycerol synthase (n-C16:0) (EC 2.7.8.5), encoded by APR47_RS05265 or APR47_RS18440.
- H2O + Phosphatidylglycerophosphate (dihexadecanoyl, n-C16:0) → Phosphatidylglycerol (dihexadecanoyl, n-C16:0) + phosphate in the cytosol. phosphatidylglycerol phosphate phosphatase (n-C16:0) (EC 3.1.3.27), encoded by APR47_RS30115 or APR47_RS22280.
- CDP-1,2-dihexadecanoylglycerol + L-serine → CMP + H+ + phosphatidylserine (dihexadecanoyl, n-C16:0) in the cytosol. Phosphatidylserine syntase (n-C16:0) (EC 2.7.8.8), encoded by APR47_RS21410 or APR47_RS09390.
- H+ + phosphatidylserine (dihexadecanoyl, n-C16:0) → CO2 + phosphatidylethanolamine (dihexadecanoyl, n-C16:0) in the cytosol. Phosphatidylserine decarboxylase (n-C16:0) (EC 4.1.1.65), encoded by APR47_RS27995.
- 1-hexadecanoyl-sn-glycerol 3-phosphate + Palmitoyl-ACP (n-C16:0ACP) → acyl carrier protein + 1,2-dihexadecanoyl-sn-glycerol 3-phosphate in the cytosol. 1-hexadecanoyl-sn-glycerol 3-phosphate O-acyltransferase (n-C16:0) (EC 2.3.1.51), encoded by APR47_RS28315 or APR47_RS18460 or APR47_RS05995.
- 1-hexadecanoyl-sn-glycerol 3-phosphate + H2O → Glycerol 3-phosphate + H+ + Hexadecanoate (n-C16:0) in the cytosol. Lysophospholipase L1 (2-acylglycerophosphotidate, n-C16:0) (EC 3.1.1.5), encoded by APR47_RS24425 or APR47_RS40455.
- Glycerol 3-phosphate + cis-hexadec-9-enoyl-[acyl-carrier protein] (n-C16:1) → 1-hexadec-9-enoyl-sn-glycerol 3-phosphate + acyl carrier protein in the cytosol. glycerol-3-phosphate acyltransferase (C16:1) (EC 2.3.1.15), encoded by APR47_RS08855 and APR47_RS31430.
- 1-hexadec-9-enoyl-sn-glycerol 3-phosphate + cis-hexadec-9-enoyl-[acyl-carrier protein] (n-C16:1) → acyl carrier protein + 1,2-dihexadec-9-enoyl-sn-glycerol 3-phosphate in the cytosol. 1-hexadec-7-enoyl-sn-glycerol 3-phosphate O-acyltransferase (n-C16:1) (EC 2.3.1.51), encoded by APR47_RS18460 or APR47_RS05995 or APR47_RS28315.
- CTP + H+ + 1,2-dihexadec-9-enoyl-sn-glycerol 3-phosphate → CDP-1,2-dihexadec-9-enoylglycerol + Diphosphate in the cytosol. CDP-diacylglycerol synthetase (n-C16:1) (EC 2.7.7.41), encoded by APR47_RS18465 or APR47_RS20390 or APR47_RS28320.
- CDP-1,2-dihexadec-9-enoylglycerol + Glycerol 3-phosphate → CMP + H+ + Phosphatidylglycerophosphate (dihexadec-9-enoyl, n-C16:1) in the cytosol. Phosphatidylglycerol synthase (n-C16:1) (EC 2.7.8.5), encoded by APR47_RS05265 or APR47_RS18440.
- H2O + Phosphatidylglycerophosphate (dihexadec-9-enoyl, n-C16:1) → Phosphatidylglycerol (dihexadec-9-enoyl, n-C16:1) + phosphate in the cytosol. phosphatidylglycerol phosphate phosphatase (n-C16:1) (EC 3.1.3.27), encoded by APR47_RS30115 or APR47_RS22280.
- CDP-1,2-dihexadec-9-enoylglycerol + L-serine → CMP + H+ + phosphatidylserine (dihexadec-9-enoyl, n-C16:1) in the cytosol. Phosphatidylserine syntase (n-C16:1) (EC 2.7.8.8), encoded by APR47_RS09390 or APR47_RS21410.
- H+ + phosphatidylserine (dihexadec-9-enoyl, n-C16:1) → CO2 + phosphatidylethanolamine (dihexadec-9enoyl, n-C16:1) in the cytosol. Phosphatidylserine decarboxylase (n-C16:1) (EC 4.1.1.65), encoded by APR47_RS27995.
- 1-hexadec-9-enoyl-sn-glycerol 3-phosphate + H2O → Glycerol 3-phosphate + H+ + Hexadecenoate (n-C16:1) in the cytosol. Lysophospholipase L1 (2-acylglycerophosphotidate, n-C16:1) (EC 3.1.1.5), encoded by APR47_RS40455 or APR47_RS24425.
- Glycerol 3-phosphate + Octadecanoyl-ACP (n-C18:0ACP) → 1-octadecanoyl-sn-glycerol 3-phosphate + acyl carrier protein in the cytosol. glycerol-3-phosphate acyltransferase (C18:0) (EC 2.3.1.15), encoded by APR47_RS31430 and APR47_RS08855.
- 1-octadecanoyl-sn-glycerol 3-phosphate + Stearoyl-CoA (n-C18:0CoA) → CoA + 1,2-dioctadecanoyl-sn-glycerol 3-phosphate in the cytosol. stearoyl-1-acylglycerol-3-phosphate O-acyltransferase (EC 2.3.1.51), encoded by APR47_RS18460 or APR47_RS05995 or APR47_RS28315.
- CTP + H+ + 1,2-dioctadecanoyl-sn-glycerol 3-phosphate → CDP-1,2-dioctadecanoylglycerol + Diphosphate in the cytosol. CDP-diacylglycerol synthetase (n-C18:0) (EC 2.7.7.41), encoded by APR47_RS18465 or APR47_RS28320 or APR47_RS20390.
- CDP-1,2-dioctadecanoylglycerol + Glycerol 3-phosphate → CMP + H+ + Phosphatidylglycerophosphate (dioctadecanoyl, n-C18:0) in the cytosol. Phosphatidylglycerol synthase (n-C18:0) (EC 2.7.8.5), encoded by APR47_RS18440 or APR47_RS05265.
- H2O + Phosphatidylglycerophosphate (dioctadecanoyl, n-C18:0) → Phosphatidylglycerol (dioctadecanoyl, n-C18:0) + phosphate in the cytosol. phosphatidylglycerol phosphate phosphatase (n-C18:0) (EC 3.1.3.27), encoded by APR47_RS30115 or APR47_RS22280.
- CDP-1,2-dioctadecanoylglycerol + L-serine → CMP + H+ + phosphatidylserine (dioctadecanoyl, n-C18:0) in the cytosol. Phosphatidylserine syntase (n-C18:0) (EC 2.7.8.8), encoded by APR47_RS09390 or APR47_RS21410.
- H+ + phosphatidylserine (dioctadecanoyl, n-C18:0) → CO2 + phosphatidylethanolamine (dioctadecanoyl, n-C18:0) in the cytosol. Phosphatidylserine decarboxylase (n-C18:0) (EC 4.1.1.65), encoded by APR47_RS27995.
- 1-octadecanoyl-sn-glycerol 3-phosphate + Octadecanoyl-ACP (n-C18:0ACP) → acyl carrier protein + 1,2-dioctadecanoyl-sn-glycerol 3-phosphate in the cytosol. 1-octadecanoyl-sn-glycerol 3-phosphate O-acyltransferase (n-C18:0) (EC 2.3.1.51), encoded by APR47_RS18460 or APR47_RS05995 or APR47_RS28315.
- 1-octadecanoyl-sn-glycerol 3-phosphate + H2O → Glycerol 3-phosphate + H+ + octadecanoate (n-C18:0) in the cytosol. Lysophospholipase L1 (2-acylglycerophosphotidate, n-C18:0) (EC 3.1.1.5), encoded by APR47_RS24425 or APR47_RS40455.
- Glycerol 3-phosphate + cis-octadec-11-enoyl-[acyl-carrier protein] (n-C18:1) → 1-octadec-11-enoyl-sn-glycerol 3-phosphate + acyl carrier protein in the cytosol. glycerol-3-phosphate acyltransferase (C18:1) (EC 2.3.1.15), encoded by APR47_RS08855 and APR47_RS31430.
- 1-octadec-11-enoyl-sn-glycerol 3-phosphate + cis-octadec-11-enoyl-[acyl-carrier protein] (n-C18:1) → acyl carrier protein + 1,2-dioctadec-11-enoyl-sn-glycerol 3-phosphate in the cytosol. 1-octadec-7-enoyl-sn-glycerol 3-phosphate O-acyltransferase (n-C18:1) (EC 2.3.1.51), encoded by APR47_RS18460 or APR47_RS05995 or APR47_RS28315.
- CTP + H+ + 1,2-dioctadec-11-enoyl-sn-glycerol 3-phosphate → CDP-1,2-dioctadec-11-enoylglycerol + Diphosphate in the cytosol. CDP-diacylglycerol synthetase (n-C18:1) (EC 2.7.7.41), encoded by APR47_RS20390 or APR47_RS28320 or APR47_RS18465.
- CDP-1,2-dioctadec-11-enoylglycerol + Glycerol 3-phosphate → CMP + H+ + Phosphatidylglycerophosphate (dioctadec-11-enoyl, n-C18:1) in the cytosol. Phosphatidylglycerol synthase (n-C18:1) (EC 2.7.8.5), encoded by APR47_RS18440 or APR47_RS05265.
- H2O + Phosphatidylglycerophosphate (dioctadec-11-enoyl, n-C18:1) → Phosphatidylglycerol (dioctadec-11-enoyl, n-C18:1) + phosphate in the cytosol. phosphatidylglycerol phosphate phosphatase (n-C18:1) (EC 3.1.3.27), encoded by APR47_RS30115 or APR47_RS22280.
- CDP-1,2-dioctadec-11-enoylglycerol + L-serine → CMP + H+ + phosphatidylserine (dioctadec-11-enoyl, n-C18:1) in the cytosol. Phosphatidylserine syntase (n-C18:1) (EC 2.7.8.8), encoded by APR47_RS21410 or APR47_RS09390.
- H+ + phosphatidylserine (dioctadec-11-enoyl, n-C18:1) → CO2 + phosphatidylethanolamine (dioctadec-11-enoyl, n-C18:1) in the cytosol. Phosphatidylserine decarboxylase (n-C18:1) (EC 4.1.1.65), encoded by APR47_RS27995.
- 1-octadec-11-enoyl-sn-glycerol 3-phosphate + H2O → Glycerol 3-phosphate + H+ + octadecenoate (n-C18:1) in the cytosol. Lysophospholipase L1 (2-acylglycerophosphotidate, n-C18:1) (EC 3.1.1.5), encoded by APR47_RS24425 or APR47_RS40455.
- fa4coa,Anteiso-C15:0 CoA Anteisopentadecanoyl-CoA + Glycerol 3-phosphate + H+ → 1-anteisopentadecanoyl-sn-glycerol 3-phosphate (12-methyl-tetradecanoyl, anteiso-C15) + CoA in the cytosol. anteisopentadecanoyl-glycerol-3-phosphate O-acyltransferase (EC 2.3.1.15), encoded by APR47_RS08855 and APR47_RS31430.
- 1-anteisopentadecanoyl-sn-glycerol 3-phosphate (12-methyl-tetradecanoyl, anteiso-C15) + fa4coa,Anteiso-C15:0 CoA Anteisopentadecanoyl-CoA → CoA + H+ + 1,2-dianteisopentadecanoyl-sn-glycerol 3-phosphate (12-methyl-tetradecanoyl, anteiso-C15) in the cytosol. anteisopentadecanoyl-1-acylglycerol-3-phosphate O-acyltransferase (EC 2.3.1.51), encoded by APR47_RS05995 or APR47_RS18460 or APR47_RS28315.
- CTP + H+ + 1,2-dianteisopentadecanoyl-sn-glycerol 3-phosphate (12-methyl-tetradecanoyl, anteiso-C15) → CDP-1,2-dianteisopentadecanoylglycerol (12-methyl-tetradecanoyl, anteiso-C15) + Diphosphate in the cytosol. anteisopentadecanoyl-phosphatidate cytidylyltransferase (EC 2.7.7.41), encoded by APR47_RS18465 or APR47_RS20390 or APR47_RS28320.
- CDP-1,2-dianteisopentadecanoylglycerol (12-methyl-tetradecanoyl, anteiso-C15) + Glycerol 3-phosphate → CMP + H+ + Phosphatidylglycerophosphate (12-methyl-tetradecanoyl, anteiso-C15) in the cytosol. anteisopentadecanoyl-CDPdiacylglycerolsn-glycerol-3-phosphate 3-phosphatidyltransferase (EC 2.7.8.5), encoded by APR47_RS18440 or APR47_RS05265.
- H2O + Phosphatidylglycerophosphate (12-methyl-tetradecanoyl, anteiso-C15) → Phosphatidylglycerol (12-methyl-tetradecanoyl, anteiso-C15) + phosphate in the cytosol. anteisopentadecanoyl-Phosphatidylglycerophosphate phosphohydrolase (EC 3.1.3.27), encoded by APR47_RS30115 or APR47_RS22280.
- CDP-1,2-dianteisopentadecanoylglycerol (12-methyl-tetradecanoyl, anteiso-C15) + L-serine → CMP + H+ + Phosphatidylserine (12-methyl-tetradecanoyl, anteiso-C15) in the cytosol. anteisopentadecanoyl-CDPdiacylglycerol-serine O-phosphatidyltransferase (EC 2.7.8.8), encoded by APR47_RS09390 or APR47_RS21410.
- H+ + Phosphatidylserine (12-methyl-tetradecanoyl, anteiso-C15) → CO2 + Phosphatidylethanolamine (12-methyl-tetradecanoyl, anteiso-C15) in the cytosol. anteisopentadecanoyl-phosphatidylserine decarboxylase (EC 4.1.1.65), encoded by APR47_RS27995.
- fa12coa,Anteiso-C17:0 CoA Anteisoheptadecanoyl-CoA + Glycerol 3-phosphate → 1-anteisoheptadecanoyl-sn-glycerol 3-phosphate (14-methyl-hexadecanoyl, anteiso-C17) + CoA in the cytosol. anteisoheptadecanoyl-glycerol-3-phosphate O-acyltransferase (EC 2.3.1.15), encoded by APR47_RS31430 and APR47_RS08855.
- 1-anteisoheptadecanoyl-sn-glycerol 3-phosphate (14-methyl-hexadecanoyl, anteiso-C17) + fa12coa,Anteiso-C17:0 CoA Anteisoheptadecanoyl-CoA → CoA + 1,2-dianteisoheptadecanoyl-sn-glycerol 3-phosphate (14-methyl-hexadecanoyl, anteiso-C17) in the cytosol. anteisoheptadecanoyl-1-acylglycerol-3-phosphate O-acyltransferase (EC 2.3.1.51), encoded by APR47_RS05995 or APR47_RS18460 or APR47_RS28315.
- CTP + H+ + 1,2-dianteisoheptadecanoyl-sn-glycerol 3-phosphate (14-methyl-hexadecanoyl, anteiso-C17) → CDP-1,2-dianteisoheptadecanoylglycerol (14-methyl-hexadecanoyl, anteiso-C17) + Diphosphate in the cytosol. anteisoheptadecanoyl-phosphatidate cytidylyltransferase (EC 2.7.7.41), encoded by APR47_RS18465 or APR47_RS20390 or APR47_RS28320.